Pathway: Glycerophospholipid metabolism - Paenibacillus rhizovicinus
KEGG pathway prz00564
Organism: Paenibacillus rhizovicinus (Prokaryotes > Bacteria > Bacilli > Paenibacillus)
The steps and any description are KEGG's general ones. This genome's genes are matched to them by orthology.
Class: Metabolism > Lipid metabolism

Phosphatidylethanolamine (PE) biosynthesis, PA => PS => PE (module M00093, complete in this genome)
1) Phosphatidate => CDP-diacylglycerol. CTP + Phosphatidate <=> Diphosphate + CDP-diacylglycerol (R01799, EC 2.7.7.41). Catalysed by phosphatidate cytidylyltransferase: GZH47_03745.
2) CDP-diacylglycerol => Phosphatidylserine. CDP-diacylglycerol + L-Serine <=> CMP + Phosphatidylserine (R01800, EC 2.7.8.8). Catalysed by CDP-diacylglycerol---serine O-phosphatidyltransferase: pssA (GZH47_18725).
3) Phosphatidylserine => Phosphatidylethanolamine. Phosphatidylserine <=> Phosphatidylethanolamine + CO2 (R02055, EC 4.1.1.65). Catalysed by phosphatidylserine decarboxylase: psd (GZH47_23105).

Further reactions
* 1,2-Diacyl-sn-glycerol => Phosphatidate. ATP + 1,2-Diacyl-sn-glycerol <=> ADP + Phosphatidate (R02240, EC 2.7.1.107). Catalysed by diacylglycerol kinase (ATP): GZH47_11875.
* sn-Glycero-3-phosphocholine => sn-Glycerol 3-phosphate + Choline. sn-Glycero-3-phosphocholine + H2O <=> Choline + sn-Glycerol 3-phosphate (R01030, EC 3.1.4.46). Catalysed by glycerophosphoryl diester phosphodiesterase: GZH47_06920, GZH47_09985.
* sn-Glycerol 3-phosphate <=> Glycerone phosphate. sn-Glycerol 3-phosphate + NAD+ <=> Glycerone phosphate + NADH + H+ (R00842, EC 1.1.1.94). Catalysed by glycerol-3-phosphate dehydrogenase (NAD(P)+): GZH47_04645.
* 1-Acyl-sn-glycerol 3-phosphate => Phosphatidate. Phosphatidate + CoA <=> 1-Acyl-sn-glycerol 3-phosphate + Acyl-CoA (R02241, EC 2.3.1.51). Catalysed by 1-acyl-sn-glycerol-3-phosphate acyltransferase: GZH47_04680.
* Glycerone phosphate => sn-Glycerol 1-phosphate. sn-Glycerol 1-phosphate + NAD+ <=> Glycerone phosphate + NADH + H+ (R05679, EC 1.1.1.261). Catalysed by glycerol-1-phosphate dehydrogenase [NAD(P)+]: GZH47_23315.
* Glycerone phosphate => sn-Glycerol 1-phosphate. sn-Glycerol 1-phosphate + NADP+ <=> Glycerone phosphate + NADPH + H+ (R05680, EC 1.1.1.261). Catalysed by glycerol-1-phosphate dehydrogenase [NAD(P)+]: GZH47_23315.
* sn-Glycerol 3-phosphate <=> Glycerone phosphate. sn-Glycerol 3-phosphate + NADP+ <=> Glycerone phosphate + NADPH + H+ (R00844, EC 1.1.1.94). Catalysed by glycerol-3-phosphate dehydrogenase (NAD(P)+): GZH47_04645.
* sn-Glycerol 3-phosphate <=> Glycerone phosphate. sn-Glycerol 3-phosphate + FAD <=> Glycerone phosphate + FADH2 (R00848, EC 1.1.5.3). Catalysed by glycerol-3-phosphate dehydrogenase: GZH47_20670.
* sn-Glycerol 3-phosphate => 1-Acyl-sn-glycerol 3-phosphate. Acyl phosphate + sn-Glycerol 3-phosphate <=> 1-Acyl-sn-glycerol 3-phosphate + Orthophosphate (R12241, EC 2.3.1.275). Catalysed by acyl phosphate:glycerol-3-phosphate acyltransferase: plsY (GZH47_04650), GZH47_14240.
* sn-Glycero-3-phosphoethanolamine => Ethanolamine + sn-Glycerol 3-phosphate. sn-Glycero-3-phosphoethanolamine + H2O <=> Ethanolamine + sn-Glycerol 3-phosphate (R01470, EC 3.1.4.46). Catalysed by glycerophosphoryl diester phosphodiesterase: GZH47_06920, GZH47_09985.
* CDP-diacylglycerol => Phosphatidylglycerophosphate. CDP-diacylglycerol + sn-Glycerol 3-phosphate <=> CMP + Phosphatidylglycerophosphate (R01801, EC 2.7.8.5). Catalysed by CDP-diacylglycerol---glycerol-3-phosphate 3-phosphatidyltransferase: pgsA (GZH47_03560), pgsA (GZH47_20190).
* Phosphatidylglycerophosphate => Phosphatidylglycerol. Phosphatidylglycerophosphate + H2O <=> Phosphatidylglycerol + Orthophosphate (R02029, EC 3.1.3.27). Catalysed by phosphatidylglycerophosphatase: GZH47_06265.
* CDP-diacylglycerol + Phosphatidylglycerol => Cardiolipin. Phosphatidylglycerol + CDP-diacylglycerol <=> Cardiolipin + CMP (R02030, EC 2.7.8.41). Catalysed by cardiolipin synthase (CMP-forming): pgsA (GZH47_18295).
* Phosphatidylglycerol => Cardiolipin. 2 Phosphatidylglycerol <=> Cardiolipin + Glycerol (R07390, EC 2.7.8.-). Catalysed by cardiolipin synthase A/B: cls (GZH47_25715).

Modules complete in this genome
* Phosphatidylethanolamine (PE) biosynthesis, PA => PS => PE (M00093)
